# Cell cycle organisation > DNA replication > telomere replication > telomere integrity maintenance complex > component TEN1

Organism: Beta vulgaris
Source: MapMan bin assignment (PLAZA 5.0)

Genes assigned to this bin (1):
- EL10Ac3g06656

Identifier: 13.2.5.2.2
Parent bin: Cell cycle organisation > DNA replication > telomere replication > telomere integrity maintenance complex
